A KEGG organism pathway
Organism: Nonomuraea coxensis (Prokaryotes > Bacteria > Actinomycetota > Nonomuraea)
Projected from a reference pathway through KEGG orthologs, so not all of it need apply to this organism.

Reaction sequence 1 (genes listed for only part of it):
(1) L-Lysine => Cadaverine. L-Lysine <=> Cadaverine + CO2 (R00462, EC 4.1.1.18). Catalysed by lysine decarboxylase: ddc1 (Nocox_01070).
(2) Cadaverine => N-Hydroxycadaverine. Cadaverine + FADH2 + Oxygen <=> N-Hydroxycadaverine + FAD + H2O (R13598, EC 1.14.13.-). Catalysed by putrescine/cadaverine/1,3-diaminopropane N-hydroxylase: iucD (Nocox_01075).
(3) N-Hydroxycadaverine => N1-Hydroxy-N1-succinylcadaverine. N-Hydroxycadaverine + Succinyl-CoA <=> N1-Hydroxy-N1-succinylcadaverine + CoA (R13599, EC 2.3.1.-). Catalysed by hydroxycadaverine acyltransferase: mbtK (Nocox_01080).
(4) N1-Hydroxy-N1-succinylcadaverine => Desferrioxamine G1. 3 N1-Hydroxy-N1-succinylcadaverine + ATP <=> Desferrioxamine G1 + Diphosphate + AMP + H2O (R13601, EC 6.3.2.-). Catalysed by desferrioxamine E synthetase: iucC (Nocox_01085).
(5) Desferrioxamine G1 => Desferrioxamine E. Desferrioxamine G1 + ATP <=> Desferrioxamine E + Diphosphate + AMP (R13602, EC 2.3.1.-). Catalysed by desferrioxamine E synthetase: iucC.
(6) From the product of step 2: N-Hydroxycadaverine => N-Hydroxy-N-acetylcadaverine. N-Hydroxycadaverine + Acetyl-CoA <=> N-Hydroxy-N-acetylcadaverine + CoA (R13600). Catalysed by hydroxycadaverine acyltransferase: mbtK.
(7) N-Hydroxy-N-acetylcadaverine + N1-Hydroxy-N1-succinylcadaverine => Deferoxamine. Reaction R13603. No gene is listed for this step.

Further reactions:
- Links L-2,4-Diaminobutanoate and 1,3-Diaminopropane. L-2,4-Diaminobutanoate <=> 1,3-Diaminopropane + CO2 (R07650, EC 4.1.1.86). Catalysed by L-2,4-diaminobutyrate decarboxylase: ddc1.

Name of this pathway: Biosynthesis of various siderophores - Nonomuraea coxensis
KEGG pathway ncx00975
Class: Metabolism > Biosynthesis of other secondary metabolites

Modules complete in this genome:
- Deferoxamine biosynthesis, lysine => deferoxamine E/B (M01053)
